Siroheme biosynthesis in Pseudosulfitobacter pseudonitzschiae

Class: Porphyrin-containing compound metabolism. Proteins placed by automatic annotation (unreviewed entries).

Sub-pathway: sirohydrochlorin from precorrin-2
Step 1 of 1: precorrin-2 dehydrogenase (EC 1.3.1.76). Genes: SUH3_21385 (A0A073J1K0), SUH3_02305 (A0A073JJE0), cysG (SULPSESMR1_00989, A0A221JYL1), cysG (SULPSESMR1_01160, A0A221JZ17)
  precorrin-2 + NAD(+) = sirohydrochlorin + NADH + 2 H(+) [RHEA:15613]

Not placed at a step:
Other members. Genes: SUH3_22375 (A0A073IZW5), sumT (SULPSESMR1_02798, A0A221K3M0)
